Biosynthesis of unsaturated fatty acids - Arthrobacter zhangbolii
KEGG pathway azh01040
Organism: Arthrobacter zhangbolii (Prokaryotes > Bacteria > Actinomycetota > Arthrobacter)
Projected from a reference pathway through KEGG orthologs, so not all of it need apply to this organism.
Only part of this genome's gene assignments is listed here.
Class: Metabolism > Lipid metabolism

## Reactions
  (6Z,9Z,12Z,15Z,18Z,21Z)-Tetracosahexaenoyl-CoA => (2E,6Z,9Z,12Z,15Z,18Z,21Z)-Tetracosaheptaenoyl-CoA. (6Z,9Z,12Z,15Z,18Z,21Z)-Tetracosahexaenoyl-CoA + Oxygen <=> (2E,6Z,9Z,12Z,15Z,18Z,21Z)-Tetracosaheptaenoyl-CoA + Hydrogen peroxide (R07934, EC 1.3.3.6). Catalysed by acyl-CoA oxidase: MUK71_08720.
  (6Z,9Z,12Z,15Z,18Z)-Tetracosapentaenoyl-CoA => (2E,6Z,9Z,12Z,15Z,18Z)-Tetracosahexaenoyl-CoA. (6Z,9Z,12Z,15Z,18Z)-Tetracosapentaenoyl-CoA + Oxygen <=> (2E,6Z,9Z,12Z,15Z,18Z)-Tetracosahexaenoyl-CoA + Hydrogen peroxide (R07950, EC 1.3.3.6). Catalysed by acyl-CoA oxidase: MUK71_08720.
